1,6-anhydro-N-acetylmuramate degradation in Paenibacillus pectinilyticus

Class: Amino-sugar metabolism. Proteins placed by automatic annotation (unreviewed entries).

Member: anhydro-N-acetylmuramic acid kinase (EC 2.7.1.170). Genes: anmK (A8709_06365, A0A1C0ZT88)
  1,6-anhydro-N-acetyl-beta-muramate + ATP + H2O = N-acetyl-D-muramate 6-phosphate + ADP + H(+) [RHEA:24952]
